Organism: Homo sapiens

Components:
1. CAPRIN1 (Caprin-1, UniProt Q14444)
2. USP10 (Ubiquitin carboxyl-terminal hydrolase 10, UniProt Q14694)
3. MTDH (Protein LYRIC, UniProt Q86UE4)
4. CCDC124 (Coiled-coil domain-containing protein 124, UniProt Q96CT7)
5. TMA16 (Translation machinery-associated protein 16, UniProt Q96EY4)
6. LSG1 (Large subunit GTPase 1 homolog, UniProt Q9H089)
7. AVEN (Cell death regulator Aven, UniProt Q9NQS1)

hu.MAP: huMAP3_08526.1
Evidence: machine learning method evidence used in automatic assertion (ECO:0008004)

Complex: Predicted complex AVEN-CAPRIN1-CCDC124-LSG1 and others
Complex Portal accession: CPX-12812